Pathway: Glycine, serine and threonine metabolism - Methanosarcina sediminis Mfa9
KEGG pathway msds00260
Organism: Methanosarcina sediminis Mfa9
The steps and any description are KEGG's general ones. This genome's genes are matched to them by orthology.
Only part of this genome's gene assignments is listed here.
Class: Metabolism > Amino acid metabolism

Serine is derived from 3-phospho-D-glycerate, an intermediate of glycolysis, and glycine is derived from serine. Threonine is an essential amino acid, which animals cannot synthesize. In bacteria and plants, threonine is derived from aspartate.

Serine biosynthesis, glycerate-3P => serine (module M00020, partly present):
(1) 3-Phospho-D-glycerate <=> 3-Phosphonooxypyruvate. 3-Phospho-D-glycerate + NAD+ <=> 3-Phosphonooxypyruvate + NADH + H+ (R01513, EC 1.1.1.95). Catalysed by D-3-phosphoglycerate dehydrogenase / 2-oxoglutarate reductase: serA (ACSAZK_12030).
(2) 3-Phosphonooxypyruvate <=> O-Phospho-L-serine. Reaction R04173.
(3) O-Phospho-L-serine => L-Serine. O-Phospho-L-serine + H2O <=> L-Serine + Orthophosphate (R00582, EC 3.1.3.3). Catalysed by phosphoserine phosphatase: serB (ACSAZK_08740).

Further reactions:
4-Phospho-L-aspartate => L-Aspartate 4-semialdehyde. L-Aspartate 4-semialdehyde + Orthophosphate + NADP+ <=> 4-Phospho-L-aspartate + NADPH + H+ (R02291, EC 1.2.1.11). Catalysed by aspartate-semialdehyde dehydrogenase: asd (ACSAZK_11615).
2-Phospho-D-glycerate <=> 3-Phospho-D-glycerate (R01518, EC 5.4.2.12). Catalysed by 2,3-bisphosphoglycerate-independent phosphoglycerate mutase: ACSAZK_10600.
